Glycerol degradation via glycerol kinase pathway in Streptomyces alkaliterrae

Class: Polyol metabolism. Proteins placed by automatic annotation (unreviewed entries).

Sub-pathway: sn-glycerol 3-phosphate from glycerol
Step 1 of 1: glycerol kinase (EC 2.7.1.30). Genes: glpK (FNX44_013490, A0A5P0YRG5), glpK (FNX44_024515, A0A5P0YXF1)
  glycerol + ATP = sn-glycerol 3-phosphate + ADP + H(+) [RHEA:21644]
